Protoheme biosynthesis in Bacillus pumilus SAFR-032

Class: Porphyrin-containing compound metabolism. Proteins placed by automatic annotation (unreviewed entries).

Member: coproporphyrinogen III oxidase (coproporphyrin-forming) (EC 1.3.3.15). Genes: BPUM_0960 (A8FBM7)
  coproporphyrinogen III + 3 O2 = coproporphyrin III + 3 H2O2 [RHEA:43436]
